Terpenoid backbone biosynthesis - Achromobacter spanius
KEGG pathway asw00900
Organism: Achromobacter spanius (Prokaryotes > Bacteria > Betaproteobacteria > Achromobacter)
The steps and any description are KEGG's general ones. This genome's genes are matched to them by orthology.
Class: Metabolism > Metabolism of terpenoids and polyketides

[C5 isoprenoid biosynthesis, non-mevalonate pathway (module M00096, partly present)]
(1) D-Glyceraldehyde 3-phosphate + Pyruvate <=> 1-Deoxy-D-xylulose 5-phosphate. Pyruvate + D-Glyceraldehyde 3-phosphate <=> 1-Deoxy-D-xylulose 5-phosphate + CO2 (R05636, EC 2.2.1.7). Catalysed by 1-deoxy-D-xylulose-5-phosphate synthase: CVS48_27015.
(2) 1-Deoxy-D-xylulose 5-phosphate => 2-C-Methyl-D-erythritol 4-phosphate. 2-C-Methyl-D-erythritol 4-phosphate + NADP+ <=> 1-Deoxy-D-xylulose 5-phosphate + NADPH + H+ (R05688, EC 1.1.1.267). Catalysed by 1-deoxy-D-xylulose-5-phosphate reductoisomerase: CVS48_17150.
(3) 2-C-Methyl-D-erythritol 4-phosphate => 4-(Cytidine 5'-diphospho)-2-C-methyl-D-erythritol. 2-C-Methyl-D-erythritol 4-phosphate + CTP <=> 4-(Cytidine 5'-diphospho)-2-C-methyl-D-erythritol + Diphosphate (R05633, EC 2.7.7.60). Catalysed by 2-C-methyl-D-erythritol 4-phosphate cytidylyltransferase: CVS48_28615.
(4) 4-(Cytidine 5'-diphospho)-2-C-methyl-D-erythritol => 2-Phospho-4-(cytidine 5'-diphospho)-2-C-methyl-D-erythritol. 4-(Cytidine 5'-diphospho)-2-C-methyl-D-erythritol + ATP <=> 2-Phospho-4-(cytidine 5'-diphospho)-2-C-methyl-D-erythritol + ADP (R05634, EC 2.7.1.148). Catalysed by 4-diphosphocytidyl-2-C-methyl-D-erythritol kinase: CVS48_10860.
(5) 2-Phospho-4-(cytidine 5'-diphospho)-2-C-methyl-D-erythritol => 2-C-Methyl-D-erythritol 2,4-cyclodiphosphate. 2-Phospho-4-(cytidine 5'-diphospho)-2-C-methyl-D-erythritol <=> 2-C-Methyl-D-erythritol 2,4-cyclodiphosphate + CMP (R05637, EC 4.6.1.12). Catalysed by 2-C-methyl-D-erythritol 2,4-cyclodiphosphate synthase: CVS48_28610.
(6) 2-C-Methyl-D-erythritol 2,4-cyclodiphosphate => 1-Hydroxy-2-methyl-2-butenyl 4-diphosphate. 2-C-Methyl-D-erythritol 2,4-cyclodiphosphate + 2 Reduced ferredoxin <=> 1-Hydroxy-2-methyl-2-butenyl 4-diphosphate + H2O + 2 Oxidized ferredoxin (R08689, EC 1.17.7.1). Catalysed by (E)-4-hydroxy-3-methylbut-2-enyl-diphosphate synthase: ispG (CVS48_14695). Alternatively: 1-Hydroxy-2-methyl-2-butenyl 4-diphosphate + H2O + Oxidized flavodoxin <=> 2-C-Methyl-D-erythritol 2,4-cyclodiphosphate + Reduced flavodoxin (R10859, EC 1.17.7.3). Catalysed by (E)-4-hydroxy-3-methylbut-2-enyl-diphosphate synthase: ispG.
(7) 1-Hydroxy-2-methyl-2-butenyl 4-diphosphate => Isopentenyl diphosphate. 1-Hydroxy-2-methyl-2-butenyl 4-diphosphate + 2 Reduced ferredoxin + 2 H+ <=> Isopentenyl diphosphate + 2 Oxidized ferredoxin + H2O (R05884, EC 1.17.7.4). Catalysed by 4-hydroxy-3-methylbut-2-en-1-yl diphosphate reductase: CVS48_27230.
(8) Isopentenyl diphosphate <=> Dimethylallyl diphosphate. Reaction R01123. No gene is listed for this step.

[C10-C20 isoprenoid biosynthesis, bacteria (module M00364, partly present)]
(1) Dimethylallyl diphosphate + Isopentenyl diphosphate => Geranyl diphosphate. Dimethylallyl diphosphate + Isopentenyl diphosphate <=> Diphosphate + Geranyl diphosphate (R01658, EC 2.5.1.1). Catalysed by farnesyl diphosphate synthase: CVS48_27020.
(2) Geranyl diphosphate + Isopentenyl diphosphate => trans,trans-Farnesyl diphosphate. Geranyl diphosphate + Isopentenyl diphosphate <=> Diphosphate + trans,trans-Farnesyl diphosphate (R02003, EC 2.5.1.10). Catalysed by farnesyl diphosphate synthase: CVS48_27020.
(3) trans,trans-Farnesyl diphosphate + Isopentenyl diphosphate => Geranylgeranyl diphosphate. Reaction R02061. No gene is listed for this step.

[Further reactions]
  Acetyl-CoA <=> Acetoacetyl-CoA. 2 Acetyl-CoA <=> CoA + Acetoacetyl-CoA (R00238, EC 2.3.1.16, 2.3.1.9). Catalysed by acetyl-CoA C-acetyltransferase: CVS48_05515, CVS48_23430, CVS48_23845, CVS48_08650, CVS48_20605.
  (S)-3-Hydroxy-3-methylglutaryl-CoA <=> (R)-Mevalonate. (R)-Mevalonate + CoA + 2 NAD+ <=> (S)-3-Hydroxy-3-methylglutaryl-CoA + 2 NADH + 2 H+ (R02081, EC 1.1.1.88). Catalysed by hydroxymethylglutaryl-CoA reductase: CVS48_17610.
  trans-Anhydromevalonate 5-phosphate => Isopentenyl phosphate. trans-Anhydromevalonate 5-phosphate <=> Isopentenyl phosphate + CO2 (R12895, EC 4.1.1.126). Catalysed by flavin prenyltransferase: CVS48_09095.
  1-Hydroxy-2-methyl-2-butenyl 4-diphosphate => Dimethylallyl diphosphate. Dimethylallyl diphosphate + 2 Oxidized ferredoxin + H2O <=> 1-Hydroxy-2-methyl-2-butenyl 4-diphosphate + 2 Reduced ferredoxin + 2 H+ (R08210, EC 1.17.7.4). Catalysed by 4-hydroxy-3-methylbut-2-en-1-yl diphosphate reductase: CVS48_27230.
  trans,trans-Farnesyl diphosphate => di-trans,poly-cis-Undecaprenyl diphosphate. trans,trans-Farnesyl diphosphate + 8 Isopentenyl diphosphate <=> di-trans,poly-cis-Undecaprenyl diphosphate + 8 Diphosphate (R06447, EC 2.5.1.31). Catalysed by undecaprenyl diphosphate synthase: uppS (CVS48_17140).
  trans,trans-Farnesyl diphosphate => all-trans-Octaprenyl diphosphate. trans,trans-Farnesyl diphosphate + 5 Isopentenyl diphosphate <=> all-trans-Octaprenyl diphosphate + 5 Diphosphate (R09248, EC 2.5.1.90). Catalysed by octaprenyl-diphosphate synthase: CVS48_08100.
  S-Farnesyl protein => Protein C-terminal S-farnesyl-L-cysteine. S-Farnesyl protein + H2O <=> Protein C-terminal S-farnesyl-L-cysteine + Peptide (R09845, EC 3.4.24.84). Catalysed by STE24 endopeptidase: CVS48_27330.
